Glycine biosynthesis in Aeromonas molluscorum 848

Class: Amino-acid biosynthesis. Proteins placed by automatic annotation (unreviewed entries).

Sub-pathway: glycine from L-serine
Step 1 of 1: glycine hydroxymethyltransferase (EC 2.1.2.1). Genes: glyA (G113_11481, R1GTK9)
  (6R)-5,10-methylene-5,6,7,8-tetrahydrofolate + glycine + H2O = (6S)-5,6,7,8-tetrahydrofolate + L-serine [RHEA:15481]
